Organism: Prunus persica
Source: PlantRegMap
Method: promoter motif matches that lie in conserved elements or pass the FunTFBS conservation filter

Targets with a functional binding site (FunTFBS) (158):
Prupe.1G057500, Prupe.1G087900, Prupe.1G092100, Prupe.1G129600, Prupe.1G134600, Prupe.1G138300, Prupe.1G298000, Prupe.1G298100, Prupe.1G301800, Prupe.1G334900, Prupe.1G368300, Prupe.1G386600, Prupe.1G406900, Prupe.1G447400, Prupe.1G466100, Prupe.1G479200, Prupe.1G528500, Prupe.1G570100, Prupe.1G578200, Prupe.2G015300, Prupe.2G043600, Prupe.2G044200, Prupe.2G073600, Prupe.2G131900, Prupe.2G171700,
Prupe.2G182400, Prupe.2G190700, Prupe.2G198500, Prupe.2G218700, Prupe.2G237100, Prupe.2G238800, Prupe.2G240300, Prupe.2G246100, Prupe.2G251000, Prupe.2G256900, Prupe.2G268000, Prupe.2G281800, Prupe.2G303600, Prupe.2G304500, Prupe.2G307900, Prupe.2G308000, Prupe.2G311700, Prupe.2G312300, Prupe.2G313000, Prupe.2G313700, Prupe.2G318600, Prupe.3G036000, Prupe.3G043600, Prupe.3G044900, Prupe.3G072500,
Prupe.3G103500, Prupe.3G123300, Prupe.3G151400, Prupe.3G157200, Prupe.3G192900, Prupe.3G217500, Prupe.3G222100, Prupe.3G235100, Prupe.3G235900, Prupe.3G258700, Prupe.3G266200, Prupe.3G285200, Prupe.3G289500, Prupe.3G289600, Prupe.3G299500, Prupe.4G008100, Prupe.4G022900, Prupe.4G023000, Prupe.4G035100, Prupe.4G036400, Prupe.4G044500, Prupe.4G050800, Prupe.4G067300, Prupe.4G067600, Prupe.4G082000,
Prupe.4G114900, Prupe.4G116300, Prupe.4G137700, Prupe.4G139400, Prupe.4G156600, Prupe.4G192000, Prupe.4G256000, Prupe.5G029000, Prupe.5G029500, Prupe.5G031800, Prupe.5G053000, Prupe.5G059000, Prupe.5G072400, Prupe.5G118100, Prupe.5G120800, Prupe.5G128900, Prupe.5G143300, Prupe.5G148100, Prupe.5G148300, Prupe.5G152000, Prupe.5G153900, Prupe.5G154700, Prupe.5G160100, Prupe.5G165200, Prupe.5G174500,
Prupe.5G174700, Prupe.5G180300, Prupe.5G184700, Prupe.5G196200, Prupe.5G231700, Prupe.6G005100, Prupe.6G024800, Prupe.6G059600, Prupe.6G062800, Prupe.6G070900, Prupe.6G071600, Prupe.6G074100, Prupe.6G169700, Prupe.6G182400, Prupe.6G198600, Prupe.6G217800, Prupe.6G226100, Prupe.6G242300, Prupe.6G244000, Prupe.6G244100, Prupe.6G248800, Prupe.6G249500, Prupe.6G257600, Prupe.6G264600, Prupe.6G275300,
Prupe.6G275700, Prupe.6G310100, Prupe.6G310200, Prupe.6G321700, Prupe.6G339800, Prupe.6G339900, Prupe.7G022500, Prupe.7G061100, Prupe.7G065800, Prupe.7G067500, Prupe.7G068900, Prupe.7G102500, Prupe.7G114800, Prupe.7G125900, Prupe.7G146200, Prupe.7G150700, Prupe.7G152300, Prupe.7G153000, Prupe.7G181200, Prupe.7G193600, Prupe.7G222300, Prupe.7G231000, Prupe.7G232100, Prupe.7G233800, Prupe.7G238700,
Prupe.7G261300, Prupe.8G066400, Prupe.8G103600, Prupe.8G110400, Prupe.8G126300, Prupe.8G165600, Prupe.8G197500, Prupe.8G202100

Targets with a motif in a conserved element (225):
Prupe.6G214400, Prupe.6G088700, Prupe.8G231600, Prupe.4G101200, Prupe.8G266200, Prupe.2G297100, Prupe.1G263000, Prupe.6G058700, Prupe.4G054300, Prupe.5G135300, Prupe.5G233800, Prupe.1G140400, Prupe.1G311700, Prupe.8G124300, Prupe.1G027600, Prupe.1G383700, Prupe.2G013500, Prupe.5G170200, Prupe.1G523500, Prupe.4G150100, Prupe.6G071900, Prupe.4G270800, Prupe.3G240100, Prupe.4G017800, Prupe.6G052500,
Prupe.3G096100, Prupe.3G282700, Prupe.7G153700, Prupe.3G281200, Prupe.1G114800, Prupe.6G135500, Prupe.5G101100, Prupe.3G187600, Prupe.3G164400, Prupe.3G114900, Prupe.3G035600, Prupe.3G179400, Prupe.1G324100, Prupe.4G051200, Prupe.6G049800, Prupe.8G248300, Prupe.1G272300, Prupe.1G213200, Prupe.2G200700, Prupe.1G424500, Prupe.3G261300, Prupe.6G195800, Prupe.5G221200, Prupe.4G036800, Prupe.6G152200,
Prupe.5G181900, Prupe.7G215600, Prupe.6G175300, Prupe.8G235700, Prupe.8G181600, Prupe.6G235800, Prupe.3G244700, Prupe.5G203000, Prupe.4G242700, Prupe.1G532400, Prupe.1G321900, Prupe.2G314400, Prupe.8G087800, Prupe.7G205600, Prupe.1G144100, Prupe.5G197000, Prupe.6G163700, Prupe.6G365700, Prupe.3G140900, Prupe.6G329500, Prupe.1G315600, Prupe.3G131700, Prupe.6G071400, Prupe.7G115400, Prupe.2G287500,
Prupe.3G200500, Prupe.2G257500, Prupe.5G038500, Prupe.1G320800, Prupe.6G114200, Prupe.1G305500, Prupe.8G169200, Prupe.6G095000, Prupe.7G104500, Prupe.1G089600, Prupe.5G230600, Prupe.6G189100, Prupe.5G165100, Prupe.7G220600, Prupe.3G217300, Prupe.5G114100, Prupe.5G172700, Prupe.3G133400, Prupe.4G179800, Prupe.6G054800, Prupe.2G010300, Prupe.3G191900, Prupe.6G013900, Prupe.5G216500, Prupe.1G316100,
Prupe.1G272600, Prupe.4G061400, Prupe.6G097000, Prupe.6G260800, Prupe.3G008600, Prupe.1G313100, Prupe.3G161100, Prupe.4G085800, Prupe.7G120400, Prupe.6G355800, Prupe.2G290500, Prupe.5G212600, Prupe.6G148500, Prupe.8G158300, Prupe.4G087300, Prupe.2G220600, Prupe.4G036700, Prupe.5G219200, Prupe.1G421800, Prupe.5G212700, Prupe.1G472700, Prupe.5G217700, Prupe.1G538700, Prupe.1G495400, Prupe.1G478100,
Prupe.1G211500, Prupe.2G042800, Prupe.5G139100, Prupe.4G108500, Prupe.6G122800, Prupe.1G481500, Prupe.7G182800, Prupe.6G214100, Prupe.7G044100, Prupe.8G022200, Prupe.4G136700, Prupe.7G038200, Prupe.3G073300, Prupe.1G381800, Prupe.1G363900, Prupe.1G258800, Prupe.4G174700, Prupe.5G201500, Prupe.6G213200, Prupe.6G070800, Prupe.3G024800, Prupe.8G040600, Prupe.5G208400, Prupe.1G572800, Prupe.2G265400,
Prupe.5G221100, Prupe.6G049300, Prupe.1G406300, Prupe.3G247200, Prupe.7G094500, Prupe.6G314600, Prupe.1G325000, Prupe.4G002400, Prupe.1G011200, Prupe.2G182800, Prupe.2G030700, Prupe.1G276900, Prupe.7G264000, Prupe.2G258900, Prupe.1G246100, Prupe.6G255100, Prupe.2G277800, Prupe.6G253900, Prupe.1G294400, Prupe.8G206700, Prupe.1G267900, Prupe.8G144800, Prupe.4G100200, Prupe.8G095700, Prupe.1G430500,
Prupe.4G001400, Prupe.3G090800, Prupe.1G122300, Prupe.4G061500, Prupe.4G143700, Prupe.5G060000, Prupe.3G067400, Prupe.3G287600, Prupe.3G247400, Prupe.4G063200, Prupe.6G070500, Prupe.1G573600, Prupe.4G006700, Prupe.6G085200, Prupe.6G245700, Prupe.5G099800, Prupe.2G267200, Prupe.5G198800, Prupe.5G189300, Prupe.8G258700, Prupe.3G310800, Prupe.3G012700, Prupe.4G116700, Prupe.6G297700, Prupe.5G163600,
Prupe.4G149300, Prupe.8G062200, Prupe.4G020800, Prupe.4G074000, Prupe.8G172500, Prupe.4G029300, Prupe.3G281100, Prupe.4G121100, Prupe.3G014900, Prupe.5G182200, Prupe.6G248100, Prupe.6G039700, Prupe.1G314300, Prupe.7G234800, Prupe.5G223100, Prupe.8G216500, Prupe.6G052600, Prupe.8G091900, Prupe.5G143600, Prupe.2G200400, Prupe.1G117200, Prupe.2G185500, Prupe.8G006100, Prupe.8G006300, Prupe.4G152300

Regulon: Prupe.1G434500 targets
